A KEGG organism pathway
Organism: Geitlerinema sp. PCC 7407 (Prokaryotes > Bacteria > Cyanobacteriota > Geitlerinema)
Genes are placed on KEGG's reference pathway by orthology. The organism may not use every step.
Only part of this genome's gene assignments is listed here.

## Reactions
* 1-Hydroxymethylnaphthalene => 1-Naphthaldehyde. 1-Hydroxymethylnaphthalene + NAD+ <=> 1-Naphthaldehyde + NADH + H+ (R06917, EC 1.1.1.1). Catalysed by S-(hydroxymethyl)glutathione dehydrogenase / alcohol dehydrogenase: GEI7407_3451; acetaldehyde dehydrogenase / alcohol dehydrogenase: GEI7407_1921.
* (2-Naphthyl)methanol => 2-Naphthaldehyde. (2-Naphthyl)methanol + NAD+ <=> 2-Naphthaldehyde + NADH + H+ (R06927, EC 1.1.1.1). Catalysed by S-(hydroxymethyl)glutathione dehydrogenase / alcohol dehydrogenase: GEI7407_3451; acetaldehyde dehydrogenase / alcohol dehydrogenase: GEI7407_1921.

Name of this pathway: Naphthalene degradation - Geitlerinema sp. PCC 7407
KEGG pathway gei00626
Class: Metabolism > Xenobiotics biodegradation and metabolism
